glutathione-peroxide redox reactions

Organism: Rhodobacter sphaeroides 2.4.1
Source: GCF_000012905Cyc 28.1 (computationally predicted pathway/genome database)

Steps:
1. 2 glutathione + hydrogen peroxide => glutathione disulfide + 2 H2O (EC 1.11.1.9; GLUTATHIONE-PEROXIDASE-RXN)
   enzyme: putative glutathione peroxidase, encoded by RSP_2389
   follows step 3
2. 2 glutathione + a hydroperoxy-fatty-acyl-[lipid] => glutathione disulfide + a hydroxy-fatty-acyl-[lipid] + H2O (EC 1.11.1.12; 1.11.1.12-RXN)
   no enzyme is linked to this step in the database
   follows step 3
3. glutathione disulfide + NADPH + H+ => 2 glutathione + NADP+ (EC 1.8.1.7; GLUTATHIONE-REDUCT-NADPH-RXN)
   enzyme: NADPH-glutathione reductase, encoded by gor (RSP_0358)
   follows step 1

Genes (2): RSP_2389, gor

Identifier: PWY-4081
Pathway class: Reductant Biosynthesis
Evidence: computational
